Gluconeogenesis in Lophotis ruficrista

Class: Carbohydrate biosynthesis. Proteins placed by automatic annotation (unreviewed entries).

Member: phosphoenolpyruvate carboxykinase (GTP) (EC 4.1.1.32). Genes: Pck1 (LOPRUF_R08998, A0A7K8JKK9)
  oxaloacetate + GTP = phosphoenolpyruvate + GDP + CO2 [RHEA:10388]
  L-seryl-[protein] + GTP = O-phospho-L-seryl-[protein] + GDP + H(+) [RHEA:64020]
Member: fructose-bisphosphatase (EC 3.1.3.11). Genes: Fbp2 (LOPRUF_R08545, A0A7K8K3I7), Fbp1 (LOPRUF_R08544, A0A7K8K4G7)
  beta-D-fructose 1,6-bisphosphate + H2O = beta-D-fructose 6-phosphate + phosphate [RHEA:11064]
Member: glucose-6-phosphatase (EC 3.1.3.9). Genes: G6pc2 (LOPRUF_R04854, A0A7K8JSP4), G6pc (LOPRUF_R01652, A0A7K8JU22)
  D-glucose 6-phosphate + H2O = D-glucose + phosphate [RHEA:16689]
Member: triose-phosphate isomerase (EC 5.3.1.1); methylglyoxal synthase (EC 4.2.3.3). Genes: Tpi1 (LOPRUF_R08840, A0A7K8K7Y7)
  D-glyceraldehyde 3-phosphate = dihydroxyacetone phosphate [RHEA:18585]
  dihydroxyacetone phosphate = methylglyoxal + phosphate [RHEA:17937]
